Ascorbate and aldarate metabolism - Sulfurovum mangrovi
KEGG pathway smab00053
Organism: Sulfurovum mangrovi (Prokaryotes > Bacteria > Campylobacterota > Sulfurovum)
The steps and any description are KEGG's general ones. This genome's genes are matched to them by orthology.
Class: Metabolism > Carbohydrate metabolism

## UDP-GlcA/GalA biosynthesis, UDP-Glc => UDP-GlcA => UDP-GalA (module M00999, complete in this genome)
1. UDP-glucose => UDP-glucuronate. UDP-glucose + H2O + 2 NAD+ <=> UDP-glucuronate + 2 NADH + 2 H+ (R00286, EC 1.1.1.22). Catalysed by UDPglucose 6-dehydrogenase: LN246_09355.
2. UDP-glucuronate <=> UDP-D-galacturonate (R01385, EC 5.1.3.6). Catalysed by UDP-glucuronate 4-epimerase: LN246_09350.

## Modules complete in this genome
UDP-GlcA/GalA biosynthesis, UDP-Glc => UDP-GlcA => UDP-GalA (M00999)
